CTP biosynthesis via de novo pathway in Bryocella elongata

Class: Pyrimidine metabolism. Proteins placed by automatic annotation (unreviewed entries).

Sub-pathway: UDP from UMP (UMPK route)
Step 1 of 1: UMP kinase (EC 2.7.4.22). Genes: pyrH (SAMN05421819_2886, A0A1H6A2E3)
  UMP + ATP = UDP + ADP [RHEA:24400]

Sub-pathway: CTP from UDP
Step 2 of 2: CTP synthase (glutamine hydrolyzing) (EC 6.3.4.2). Genes: pyrG (SAMN05421819_2876, A0A1H6A449)
  UTP + L-glutamine + ATP + H2O = CTP + L-glutamate + ADP + phosphate + 2 H(+) [RHEA:26426]
  L-glutamine + H2O = L-glutamate + NH4(+) [RHEA:15889]
  UTP + NH4(+) + ATP = CTP + ADP + phosphate + 2 H(+) [RHEA:16597]
